Carbohydrate metabolism > plastidial glycolysis
Actinidia chinensis, MapMan bin assignment (PLAZA 5.0)

Identifier: 3.12
Parent bin: Carbohydrate metabolism
Child terms with annotated genes: Carbohydrate metabolism > plastidial glycolysis > ATP-dependent phosphofructokinase (2); Carbohydrate metabolism > plastidial glycolysis > fructose-1,6-bisphosphate aldolase (3); Carbohydrate metabolism > plastidial glycolysis > triosephosphate isomerase (2); Carbohydrate metabolism > plastidial glycolysis > phosphoglycerate kinase (1); Carbohydrate metabolism > plastidial glycolysis > phosphoglycerate mutase (2); Carbohydrate metabolism > plastidial glycolysis > enolase (1); Carbohydrate metabolism > plastidial glycolysis > pyruvate kinase (7)

Carbohydrate metabolism > plastidial glycolysis > ATP-dependent phosphofructokinase (2):
- Actinidia06528
- Actinidia30842

Carbohydrate metabolism > plastidial glycolysis > fructose-1,6-bisphosphate aldolase (3):
Actinidia20470, Actinidia31993, Actinidia14934

Carbohydrate metabolism > plastidial glycolysis > triosephosphate isomerase (2):
- Actinidia27839
- Actinidia32085

Carbohydrate metabolism > plastidial glycolysis > phosphoglycerate kinase (1):
- Actinidia37133

Carbohydrate metabolism > plastidial glycolysis > phosphoglycerate mutase (2):
- Actinidia10303
- Actinidia29581

Carbohydrate metabolism > plastidial glycolysis > enolase (1):
- Actinidia31042

Carbohydrate metabolism > plastidial glycolysis > pyruvate kinase (7):
Actinidia00351 Actinidia08455 Actinidia08609 Actinidia09227 Actinidia14823 Actinidia31855 Actinidia34176
